Citric Acid Cycle in Demetria terragena DSM 11295
Subsystem of EMBL GEMs Demetria terragena DSM 11295, a genome-scale metabolic model of Demetria terragena DSM 11295. It holds 9 reactions and 13 genes.
The model file names no subsystems; reactions are grouped by the subsystem or pathway that their identifiers have in BiGG, VMH, KEGG or MetaCyc, so a group may be only a fragment of its pathway.

1. Oxoglutarate dehydrogenase (dihydrolipoamide S-succinyltransferase), EC 2.3.1.61
   CoA + S Succinyldihydrolipoamide -> Succinyl-CoA + Dihydrolipoamide  (cytosol)
   Genes: WP_018156222.1

2. Succinyl-CoA synthetase (ADP-forming), EC 6.2.1.5
   ATP + CoA + Succinate <-> ADP + Phosphate + Succinyl-CoA  (cytosol)
   Genes: WP_018154896.1 and WP_018154897.1

3. Fumarate reductase, EC 1.3.99.1
   2-Demethylmenaquinol 8 + Fumarate -> 2-Demethylmenaquinone 8 + Succinate  (cytosol)

4. Fumarase, EC 4.2.1.2
   Fumarate + H2O <-> L-Malate  (cytosol)
   Genes: WP_018154993.1 or WP_018156850.1

5. Malate dehydrogenase, EC 1.1.1.37
   L-Malate + NAD+ <-> H+ + NADH + Oxaloacetate  (cytosol)
   Genes: WP_018154877.1 or WP_083915508.1

6. Citrate synthase, EC 2.3.3.3
   Acetyl-CoA + H2O + Oxaloacetate -> Citrate + CoA + H+  (cytosol)
   Genes: WP_018156225.1 or WP_018156226.1 or WP_018156745.1

7. Aconitase, EC 4.2.1.3
   Citrate <-> Isocitrate  (cytosol)
   Genes: WP_018156019.1

8. Isocitrate dehydrogenase (NADP), EC 1.1.1.42
   Isocitrate + NADP+ <-> 2-Oxoglutarate + CO2 + NADPH  (cytosol)
   Genes: WP_018154869.1

9. 2 oxoglutarate decarboxylase, EC 4.1.1.71
   2-Oxoglutarate + H+ -> CO2 + Succinic semialdehyde  (cytosol)
   Genes: WP_083915615.1